7962 (GEMsforTrophicLevels): Xenobiotics metabolism (part 1 of 2)
Organism: Cyprinus carpio
143 reactions and 155 genes.

reaction | equation | compartment | EC | gene rule | PMID
HMR_6992 | benzo[a]pyrene + H+ + NADPH + O2 -> benzo[a]pyrene-9,10-oxide + H2O + NADP+ | cytosol | 1.14.14.1 | ENSCCRG00000006269 or ENSCCRG00000008997 or ENSCCRG00000009652 or ENSCCRG00000012971 or ENSCCRG00000030874 or ENSCCRG00000033129 or ENSCCRG00000044727 or ENSCCRG00000047631 | -
HMR_6997 | benzo[a]pyrene-9,10-oxide -> 9-hydroxybenzo[a]pyrene | cytosol | - | - | -
HMR_7000 | 9-hydroxybenzo[a]pyrene + H+ + NADPH + O2 -> 9-hydroxybenzo[a]pyrene-4,5-oxide + H2O + NADP+ | cytosol | 1.14.14.1 | ENSCCRG00000006269 or ENSCCRG00000008997 or ENSCCRG00000009652 or ENSCCRG00000012971 or ENSCCRG00000030874 or ENSCCRG00000033129 or ENSCCRG00000044727 or ENSCCRG00000047631 | -
Microsomal Epoxide Hydrolase | benzo[a]pyrene-9,10-oxide + H2O -> 2 H+ + Benzo[A]Pyrene-9,10-Diol | cytosol | 3.3.2.9 | ENSCCRG00000002676 or ENSCCRG00000032319 | -
HMR_6993 | benzo[a]pyrene + H+ + NADPH + O2 -> benzo[a]pyrene-7,8-oxide + H2O + NADP+ | cytosol | 1.14.14.1 | ENSCCRG00000006269 or ENSCCRG00000008997 or ENSCCRG00000009652 or ENSCCRG00000012971 or ENSCCRG00000030874 or ENSCCRG00000033129 or ENSCCRG00000044727 or ENSCCRG00000047631 | -
HMR_6996 | benzo[a]pyrene-7,8-oxide + H2O <-> benzo[a]pyrene-7,8-diol | cytosol | 3.3.2.9 | ephx5 | -
HMR_6998 | benzo[a]pyrene-7,8-diol + GSH + H+ -> 7,8-dihydro-7-hydroxy-8-S-glutathionyl-benzo[a]pyrene + H2O | cytosol | 2.5.1.18 | ENSCCRG00000000091 or ENSCCRG00000000102 or ENSCCRG00000001868 or gsto1 or ENSCCRG00000009460 or ENSCCRG00000009627 or ENSCCRG00000009650 or ENSCCRG00000011570 or ENSCCRG00000012118 or ENSCCRG00000013532 or ENSCCRG00000013646 or ENSCCRG00000016727 or ENSCCRG00000019634 or ENSCCRG00000019794 or ENSCCRG00000021819 or ENSCCRG00000027360 or ENSCCRG00000027424 or ENSCCRG00000027430 or ENSCCRG00000027779 or ENSCCRG00000028046 or ENSCCRG00000032145 or ENSCCRG00000033267 or ENSCCRG00000034744 or ENSCCRG00000041018 or ENSCCRG00000041021 or LOC109074799 or ENSCCRG00000043489 or ENSCCRG00000043509 | -
HMR_6999 | benzo[a]pyrene-7,8-diol + H+ + NADPH + O2 -> benzo[a]pyrene-7,8-dihydrodiol-9,10-oxide + H2O + NADP+ | cytosol | 1.14.14.1 | ENSCCRG00000006269 or ENSCCRG00000008997 or ENSCCRG00000009652 or ENSCCRG00000012971 or ENSCCRG00000030874 or ENSCCRG00000033129 or ENSCCRG00000044727 or ENSCCRG00000047631 | -
HMR_6994 | benzo[a]pyrene + H+ + NADPH + O2 -> benzo[a]pyrene-4,5-oxide + H2O + NADP+ | cytosol | 1.14.14.1 | ENSCCRG00000006269 or ENSCCRG00000008997 or ENSCCRG00000009652 or ENSCCRG00000012971 or ENSCCRG00000030874 or ENSCCRG00000033129 or ENSCCRG00000044727 or ENSCCRG00000047631 | -
HMR_6995 | 4,5-dihydro-4-hydroxy-5-S-glutathionyl-benzo[a]pyrene <-> benzo[a]pyrene-4,5-oxide + GSH + H+ | cytosol | 2.5.1.18 | ENSCCRG00000000091 or ENSCCRG00000000102 or ENSCCRG00000001868 or gsto1 or ENSCCRG00000009460 or ENSCCRG00000009627 or ENSCCRG00000009650 or ENSCCRG00000011570 or ENSCCRG00000012118 or ENSCCRG00000013532 or ENSCCRG00000013646 or ENSCCRG00000016727 or ENSCCRG00000019634 or ENSCCRG00000019794 or ENSCCRG00000021819 or ENSCCRG00000027360 or ENSCCRG00000027424 or ENSCCRG00000027430 or ENSCCRG00000027779 or ENSCCRG00000028046 or ENSCCRG00000032145 or ENSCCRG00000033267 or ENSCCRG00000034744 or ENSCCRG00000041018 or ENSCCRG00000041021 or LOC109074799 or ENSCCRG00000043489 or ENSCCRG00000043509 | -
Microsomal Epoxide Hydrolase | benzo[a]pyrene-4,5-oxide + H2O -> 2 H+ + Benzo[A]Pyrene-4,5-Diol | cytosol | 3.3.2.9 | ENSCCRG00000002676 or ENSCCRG00000032319 | -
HMR_7003 | (1R,2S)-naphthalene 1,2-oxide + GSH -> (1R)-hydroxy-(2R)-glutathionyl-1,2-dihydronaphthalene + H+ | cytosol | 2.5.1.18 | ENSCCRG00000000091 or ENSCCRG00000000102 or ENSCCRG00000001868 or gsto1 or ENSCCRG00000009460 or ENSCCRG00000009627 or ENSCCRG00000009650 or ENSCCRG00000011570 or ENSCCRG00000012118 or ENSCCRG00000013532 or ENSCCRG00000013646 or ENSCCRG00000016727 or ENSCCRG00000019634 or ENSCCRG00000019794 or ENSCCRG00000021819 or ENSCCRG00000027360 or ENSCCRG00000027424 or ENSCCRG00000027430 or ENSCCRG00000027779 or ENSCCRG00000028046 or ENSCCRG00000032145 or ENSCCRG00000033267 or ENSCCRG00000034744 or ENSCCRG00000041018 or ENSCCRG00000041021 or LOC109074799 or ENSCCRG00000043489 or ENSCCRG00000043509 | -
HMR_7013 | (1S,2R)-naphthalene 1,2-oxide + GSH -> (1S)-hydroxy-(2S)-glutathionyl-1,2-dihydronaphthalene + H+ | cytosol | 2.5.1.18 | ENSCCRG00000000091 or ENSCCRG00000000102 or ENSCCRG00000001868 or gsto1 or ENSCCRG00000009460 or ENSCCRG00000009627 or ENSCCRG00000009650 or ENSCCRG00000011570 or ENSCCRG00000012118 or ENSCCRG00000013532 or ENSCCRG00000013646 or ENSCCRG00000016727 or ENSCCRG00000019634 or ENSCCRG00000019794 or ENSCCRG00000021819 or ENSCCRG00000027360 or ENSCCRG00000027424 or ENSCCRG00000027430 or ENSCCRG00000027779 or ENSCCRG00000028046 or ENSCCRG00000032145 or ENSCCRG00000033267 or ENSCCRG00000034744 or ENSCCRG00000041018 or ENSCCRG00000041021 or LOC109074799 or ENSCCRG00000043489 or ENSCCRG00000043509 | -
HMR_7022 | aflatoxin B1-exo-8,9-epoxide + GSH + H+ -> aflatoxin B1-exo-8,9-epoxide-GSH | cytosol | 2.5.1.18 | ENSCCRG00000000091 or ENSCCRG00000000102 or ENSCCRG00000001868 or gsto1 or ENSCCRG00000009460 or ENSCCRG00000009627 or ENSCCRG00000009650 or ENSCCRG00000011570 or ENSCCRG00000012118 or ENSCCRG00000013532 or ENSCCRG00000013646 or ENSCCRG00000016727 or ENSCCRG00000019634 or ENSCCRG00000019794 or ENSCCRG00000021819 or ENSCCRG00000027360 or ENSCCRG00000027424 or ENSCCRG00000027430 or ENSCCRG00000027779 or ENSCCRG00000028046 or ENSCCRG00000032145 or ENSCCRG00000033267 or ENSCCRG00000034744 or ENSCCRG00000041018 or ENSCCRG00000041021 or LOC109074799 or ENSCCRG00000043489 or ENSCCRG00000043509 | -
HMR_7029 | GSH + trichloroethene -> hydrochloride + S-(1,2-dichlorovinyl)glutathione | cytosol | 2.5.1.18 | ENSCCRG00000000091 or ENSCCRG00000000102 or ENSCCRG00000001868 or gsto1 or ENSCCRG00000009460 or ENSCCRG00000009627 or ENSCCRG00000009650 or ENSCCRG00000011570 or ENSCCRG00000012118 or ENSCCRG00000013532 or ENSCCRG00000013646 or ENSCCRG00000016727 or ENSCCRG00000019634 or ENSCCRG00000019794 or ENSCCRG00000021819 or ENSCCRG00000027360 or ENSCCRG00000027424 or ENSCCRG00000027430 or ENSCCRG00000027779 or ENSCCRG00000028046 or ENSCCRG00000032145 or ENSCCRG00000033267 or ENSCCRG00000034744 or ENSCCRG00000041018 or ENSCCRG00000041021 or LOC109074799 or ENSCCRG00000043489 or ENSCCRG00000043509 | -
HMR_7041 | bromobenzene-3,4-oxide + GSH + H+ -> 3,4-dihydro-3-hydroxy-4-S-glutathionyl bromobenzene | cytosol | 2.5.1.18 | ENSCCRG00000000091 or ENSCCRG00000000102 or ENSCCRG00000001868 or gsto1 or ENSCCRG00000009460 or ENSCCRG00000009627 or ENSCCRG00000009650 or ENSCCRG00000011570 or ENSCCRG00000012118 or ENSCCRG00000013532 or ENSCCRG00000013646 or ENSCCRG00000016727 or ENSCCRG00000019634 or ENSCCRG00000019794 or ENSCCRG00000021819 or ENSCCRG00000027360 or ENSCCRG00000027424 or ENSCCRG00000027430 or ENSCCRG00000027779 or ENSCCRG00000028046 or ENSCCRG00000032145 or ENSCCRG00000033267 or ENSCCRG00000034744 or ENSCCRG00000041018 or ENSCCRG00000041021 or LOC109074799 or ENSCCRG00000043489 or ENSCCRG00000043509 | -
HMR_7050 | bromobenzene-2,3-oxide + GSH + H+ -> 2,3-dihydro-2-S-glutathionyl-3-hydroxy bromobenzene | cytosol | 2.5.1.18 | ENSCCRG00000000091 or ENSCCRG00000000102 or ENSCCRG00000001868 or gsto1 or ENSCCRG00000009460 or ENSCCRG00000009627 or ENSCCRG00000009650 or ENSCCRG00000011570 or ENSCCRG00000012118 or ENSCCRG00000013532 or ENSCCRG00000013646 or ENSCCRG00000016727 or ENSCCRG00000019634 or ENSCCRG00000019794 or ENSCCRG00000021819 or ENSCCRG00000027360 or ENSCCRG00000027424 or ENSCCRG00000027430 or ENSCCRG00000027779 or ENSCCRG00000028046 or ENSCCRG00000032145 or ENSCCRG00000033267 or ENSCCRG00000034744 or ENSCCRG00000041018 or ENSCCRG00000041021 or LOC109074799 or ENSCCRG00000043489 or ENSCCRG00000043509 | -
HMR_7079 | 1-nitronaphthalene-5,6-oxide + GSH + H+ -> 1-nitro-5-hydroxy-6-glutathionyl-5,6-dihydronaphthalene | cytosol | 2.5.1.18 | ENSCCRG00000000091 or ENSCCRG00000000102 or ENSCCRG00000001868 or gsto1 or ENSCCRG00000009460 or ENSCCRG00000009627 or ENSCCRG00000009650 or ENSCCRG00000011570 or ENSCCRG00000012118 or ENSCCRG00000013532 or ENSCCRG00000013646 or ENSCCRG00000016727 or ENSCCRG00000019634 or ENSCCRG00000019794 or ENSCCRG00000021819 or ENSCCRG00000027360 or ENSCCRG00000027424 or ENSCCRG00000027430 or ENSCCRG00000027779 or ENSCCRG00000028046 or ENSCCRG00000032145 or ENSCCRG00000033267 or ENSCCRG00000034744 or ENSCCRG00000041018 or ENSCCRG00000041021 or LOC109074799 or ENSCCRG00000043489 or ENSCCRG00000043509 | -
HMR_7080 | 1-nitronaphthalene-5,6-oxide + GSH + H+ -> 1-nitro-5-glutathionyl-6-hydroxy-5,6-dihydronaphthalene | cytosol | 2.5.1.18 | ENSCCRG00000000091 or ENSCCRG00000000102 or ENSCCRG00000001868 or gsto1 or ENSCCRG00000009460 or ENSCCRG00000009627 or ENSCCRG00000009650 or ENSCCRG00000011570 or ENSCCRG00000012118 or ENSCCRG00000013532 or ENSCCRG00000013646 or ENSCCRG00000016727 or ENSCCRG00000019634 or ENSCCRG00000019794 or ENSCCRG00000021819 or ENSCCRG00000027360 or ENSCCRG00000027424 or ENSCCRG00000027430 or ENSCCRG00000027779 or ENSCCRG00000028046 or ENSCCRG00000032145 or ENSCCRG00000033267 or ENSCCRG00000034744 or ENSCCRG00000041018 or ENSCCRG00000041021 or LOC109074799 or ENSCCRG00000043489 or ENSCCRG00000043509 | -
HMR_7083 | 1-nitronaphthalene-7,8-oxide + GSH + H+ -> 1-nitro-7-hydroxy-8-glutathionyl-7,8-dihydronaphthalene | cytosol | 2.5.1.18 | ENSCCRG00000000091 or ENSCCRG00000000102 or ENSCCRG00000001868 or gsto1 or ENSCCRG00000009460 or ENSCCRG00000009627 or ENSCCRG00000009650 or ENSCCRG00000011570 or ENSCCRG00000012118 or ENSCCRG00000013532 or ENSCCRG00000013646 or ENSCCRG00000016727 or ENSCCRG00000019634 or ENSCCRG00000019794 or ENSCCRG00000021819 or ENSCCRG00000027360 or ENSCCRG00000027424 or ENSCCRG00000027430 or ENSCCRG00000027779 or ENSCCRG00000028046 or ENSCCRG00000032145 or ENSCCRG00000033267 or ENSCCRG00000034744 or ENSCCRG00000041018 or ENSCCRG00000041021 or LOC109074799 or ENSCCRG00000043489 or ENSCCRG00000043509 | -
HMR_7084 | 1-nitronaphthalene-7,8-oxide + GSH + H+ -> 1-nitro-7-glutathionyl-8-hydroxy-7,8-dihydronaphthalene | cytosol | 2.5.1.18 | ENSCCRG00000000091 or ENSCCRG00000000102 or ENSCCRG00000001868 or gsto1 or ENSCCRG00000009460 or ENSCCRG00000009627 or ENSCCRG00000009650 or ENSCCRG00000011570 or ENSCCRG00000012118 or ENSCCRG00000013532 or ENSCCRG00000013646 or ENSCCRG00000016727 or ENSCCRG00000019634 or ENSCCRG00000019794 or ENSCCRG00000021819 or ENSCCRG00000027360 or ENSCCRG00000027424 or ENSCCRG00000027430 or ENSCCRG00000027779 or ENSCCRG00000028046 or ENSCCRG00000032145 or ENSCCRG00000033267 or ENSCCRG00000034744 or ENSCCRG00000041018 or ENSCCRG00000041021 or LOC109074799 or ENSCCRG00000043489 or ENSCCRG00000043509 | -
HMR_7089 | 2,2-dichloroacetaldehyde + GSH + H+ -> S-(2,2-dichloro-1-hydroxy)ethyl glutathione | cytosol | 2.5.1.18 | ENSCCRG00000000091 or ENSCCRG00000000102 or ENSCCRG00000001868 or gsto1 or ENSCCRG00000009460 or ENSCCRG00000009627 or ENSCCRG00000009650 or ENSCCRG00000011570 or ENSCCRG00000012118 or ENSCCRG00000013532 or ENSCCRG00000013646 or ENSCCRG00000016727 or ENSCCRG00000019634 or ENSCCRG00000019794 or ENSCCRG00000021819 or ENSCCRG00000027360 or ENSCCRG00000027424 or ENSCCRG00000027430 or ENSCCRG00000027779 or ENSCCRG00000028046 or ENSCCRG00000032145 or ENSCCRG00000033267 or ENSCCRG00000034744 or ENSCCRG00000041018 or ENSCCRG00000041021 or LOC109074799 or ENSCCRG00000043489 or ENSCCRG00000043509 | -
HMR_7092 | 1,1-dichloroethylene epoxide + GSH -> 2-(S-glutathionyl)acetyl chloride + hydrochloride | cytosol | 2.5.1.18 | ENSCCRG00000000091 or ENSCCRG00000000102 or ENSCCRG00000001868 or gsto1 or ENSCCRG00000009460 or ENSCCRG00000009627 or ENSCCRG00000009650 or ENSCCRG00000011570 or ENSCCRG00000012118 or ENSCCRG00000013532 or ENSCCRG00000013646 or ENSCCRG00000016727 or ENSCCRG00000019634 or ENSCCRG00000019794 or ENSCCRG00000021819 or ENSCCRG00000027360 or ENSCCRG00000027424 or ENSCCRG00000027430 or ENSCCRG00000027779 or ENSCCRG00000028046 or ENSCCRG00000032145 or ENSCCRG00000033267 or ENSCCRG00000034744 or ENSCCRG00000041018 or ENSCCRG00000041021 or LOC109074799 or ENSCCRG00000043489 or ENSCCRG00000043509 | -
HMR_7093 | 2-(S-glutathionyl)acetyl chloride + GSH -> 2-(S-glutathionyl)acetyl glutathione + hydrochloride | cytosol | 2.5.1.18 | ENSCCRG00000000091 or ENSCCRG00000000102 or ENSCCRG00000001868 or gsto1 or ENSCCRG00000009460 or ENSCCRG00000009627 or ENSCCRG00000009650 or ENSCCRG00000011570 or ENSCCRG00000012118 or ENSCCRG00000013532 or ENSCCRG00000013646 or ENSCCRG00000016727 or ENSCCRG00000019634 or ENSCCRG00000019794 or ENSCCRG00000021819 or ENSCCRG00000027360 or ENSCCRG00000027424 or ENSCCRG00000027430 or ENSCCRG00000027779 or ENSCCRG00000028046 or ENSCCRG00000032145 or ENSCCRG00000033267 or ENSCCRG00000034744 or ENSCCRG00000041018 or ENSCCRG00000041021 or LOC109074799 or ENSCCRG00000043489 or ENSCCRG00000043509 | -
HMR_7095 | 2-(S-glutathionyl)acetyl glutathione + H2O -> 2-S-glutathionyl acetate + GSH | cytosol | - | - | -
HMR_7097 | chloroacetyl chloride + GSH -> hydrochloride + S-(2-chloroacetyl)glutathione | cytosol | 2.5.1.18 | ENSCCRG00000000091 or ENSCCRG00000000102 or ENSCCRG00000001868 or gsto1 or ENSCCRG00000009460 or ENSCCRG00000009627 or ENSCCRG00000009650 or ENSCCRG00000011570 or ENSCCRG00000012118 or ENSCCRG00000013532 or ENSCCRG00000013646 or ENSCCRG00000016727 or ENSCCRG00000019634 or ENSCCRG00000019794 or ENSCCRG00000021819 or ENSCCRG00000027360 or ENSCCRG00000027424 or ENSCCRG00000027430 or ENSCCRG00000027779 or ENSCCRG00000028046 or ENSCCRG00000032145 or ENSCCRG00000033267 or ENSCCRG00000034744 or ENSCCRG00000041018 or ENSCCRG00000041021 or LOC109074799 or ENSCCRG00000043489 or ENSCCRG00000043509 | -
HMR_7100 | 2-bromoacetaldehyde + GSH -> 2 H+ + hydrobromic acid + S-(formylmethyl)glutathione | cytosol | 2.5.1.18 | ENSCCRG00000000091 or ENSCCRG00000000102 or ENSCCRG00000001868 or gsto1 or ENSCCRG00000009460 or ENSCCRG00000009627 or ENSCCRG00000009650 or ENSCCRG00000011570 or ENSCCRG00000012118 or ENSCCRG00000013532 or ENSCCRG00000013646 or ENSCCRG00000016727 or ENSCCRG00000019634 or ENSCCRG00000019794 or ENSCCRG00000021819 or ENSCCRG00000027360 or ENSCCRG00000027424 or ENSCCRG00000027430 or ENSCCRG00000027779 or ENSCCRG00000028046 or ENSCCRG00000032145 or ENSCCRG00000033267 or ENSCCRG00000034744 or ENSCCRG00000041018 or ENSCCRG00000041021 or LOC109074799 or ENSCCRG00000043489 or ENSCCRG00000043509 | -
HMR_7106 | 3 H+ + S-(formylmethyl)glutathione -> S-(2-hydroxyethyl)glutathione | cytosol | - | - | -
HMR_7103 | 1,2-dibromoethane + GSH -> glutathione episulfonium ion + 2 H+ + 2 hydrobromic acid | cytosol | - | ENSCCRG00000000091 or ENSCCRG00000000102 or ENSCCRG00000001868 or gsto1 or ENSCCRG00000009460 or ENSCCRG00000009627 or ENSCCRG00000009650 or ENSCCRG00000011570 or ENSCCRG00000012118 or ENSCCRG00000013532 or ENSCCRG00000013646 or ENSCCRG00000016727 or ENSCCRG00000019634 or ENSCCRG00000019794 or ENSCCRG00000021819 or ENSCCRG00000027360 or ENSCCRG00000027424 or ENSCCRG00000027430 or ENSCCRG00000027779 or ENSCCRG00000028046 or ENSCCRG00000032145 or ENSCCRG00000033267 or ENSCCRG00000034744 or ENSCCRG00000041018 or ENSCCRG00000041021 or LOC109074799 or ENSCCRG00000043489 or ENSCCRG00000043509 | -
HMR_7104 | glutathione episulfonium ion + H2O -> S-(2-hydroxyethyl)glutathione | cytosol | - | - | -
HMR_7094 | 2-(S-glutathionyl)acetyl chloride + H2O -> 2-S-glutathionyl acetate + chloride + H+ | cytosol | - | - | -
HMR_6535 | H2O + hypochlorite <-> chloride + H+ + H2O2 | cytosol | 1.11.1.7 | ENSCCRG00000006656 or ENSCCRG00000009523 or ENSCCRG00000012370 or ENSCCRG00000012803 or epx or ENSCCRG00000028669 or ENSCCRG00000028940 or ENSCCRG00000035072 or ENSCCRG00000048039 | 10753880
HMR_7001 | H+ + NADPH + naphthalene + O2 -> (1R,2S)-naphthalene 1,2-oxide + H2O + NADP+ | cytosol | 1.14.14.1 | ENSCCRG00000006269 or ENSCCRG00000008997 or ENSCCRG00000009652 or ENSCCRG00000012971 or ENSCCRG00000030874 or ENSCCRG00000033129 or ENSCCRG00000044727 or ENSCCRG00000047631 | -
HMR_7004 | (1R,2S)-naphthalene 1,2-oxide + H2O -> 1,2-dihydronaphthalene-1,2-diol | cytosol | 3.3.2.9 | ephx5 | -
HMR_7005 | 1,2-dihydronaphthalene-1,2-diol + NADP+ -> H+ + NADPH + naphthalene-1,2-diol | cytosol | 1.3.1.20 | ENSCCRG00000043391 or ENSCCRG00000048209 | -
HMR_7006 | naphthalene-1,2-diol -> 1,2-naphthoquinone + 2 H+ | cytosol | - | - | -
HMR_7007 | 1,2-dihydronaphthalene-1,2-diol + H+ + NADPH + O2 -> 1,2-dihydroxy-3,4-epoxy-1,2,3,4-tetrahydronaphthalene + H2O + NADP+ | cytosol | - | - | -
HMR_7008 | (1R,2S)-naphthalene 1,2-oxide -> 1-naphthol | cytosol | - | - | -
HMR_7009 | 1-naphthol + H+ + NADPH + O2 -> 1,4-dihydroxynaphthalene + H2O + NADP+ | cytosol | - | - | -
HMR_7010 | 1,4-dihydroxynaphthalene -> 1,4-naphthoquinone + 2 H+ | cytosol | - | - | -
HMR_7011 | (1R,2S)-naphthalene 1,2-oxide -> 2-naphthol | cytosol | - | - | -
HMR_7012 | 2-naphthol + H+ + NADPH + O2 -> H2O + NADP+ + naphthalene-1,2-diol | cytosol | - | - | -
HMR_7002 | H+ + NADPH + naphthalene + O2 -> (1S,2R)-naphthalene 1,2-oxide + H2O + NADP+ | cytosol | 1.14.14.1 | ENSCCRG00000006269 or ENSCCRG00000008997 or ENSCCRG00000009652 or ENSCCRG00000012971 or ENSCCRG00000030874 or ENSCCRG00000033129 or ENSCCRG00000044727 or ENSCCRG00000047631 | -
HMR_7014 | (1S,2R)-naphthalene 1,2-oxide + H2O -> 1,2-dihydronaphthalene-1,2-diol | cytosol | 3.3.2.9 | ephx5 | -
HMR_7015 | (1S,2R)-naphthalene 1,2-oxide -> 1-naphthol | cytosol | - | - | -
HMR_7016 | (1S,2R)-naphthalene 1,2-oxide -> 2-naphthol | cytosol | - | - | -
HMR_7017 | aflatoxin B1 + H+ + NADPH + O2 -> aflatoxin Q1 + H2O + NADP+ | cytosol | 1.14.14.1 | ENSCCRG00000006269 or ENSCCRG00000008997 or ENSCCRG00000009652 or ENSCCRG00000012971 or ENSCCRG00000030874 or ENSCCRG00000033129 or ENSCCRG00000044727 or ENSCCRG00000047631 | -
HMR_7018 | aflatoxin B1 + H+ + NADPH + O2 -> aflatoxin M1 + H2O + NADP+ | cytosol | 1.14.14.1 | ENSCCRG00000008997 or ENSCCRG00000009652 | -
HMR_7019 | aflatoxin M1 + H+ + NADPH + O2 <-> aflatoxin M1-8,9-epoxide + H2O + NADP+ | cytosol | 1.14.14.1 | ENSCCRG00000006269 or ENSCCRG00000008997 or ENSCCRG00000009652 or ENSCCRG00000012971 or ENSCCRG00000030874 or ENSCCRG00000033129 or ENSCCRG00000044727 or ENSCCRG00000047631 | -
HMR_7020 | aflatoxin B1 + H+ + NADPH + O2 -> aflatoxin B1-endo-8,9-epoxide + H2O + NADP+ | cytosol | 1.14.14.1 | ENSCCRG00000008997 or ENSCCRG00000009652 | -
HMR_7021 | aflatoxin B1 + H+ + NADPH + O2 -> aflatoxin B1-exo-8,9-epoxide + H2O + NADP+ | cytosol | 1.14.14.1 | ENSCCRG00000006269 or ENSCCRG00000008997 or ENSCCRG00000009652 or ENSCCRG00000012971 or ENSCCRG00000030874 or ENSCCRG00000033129 or ENSCCRG00000044727 or ENSCCRG00000047631 | -
HMR_7023 | aflatoxin B1-exo-8,9-epoxide + H2O -> aflatoxin B1 diol | cytosol | 3.3.2.9 | ephx5 | -
HMR_7024 | aflatoxin B1 diol -> aflatoxin B1 dialdehyde + H+ | cytosol | - | - | -
HMR_7025 | aflatoxin B1 dialdehyde + 2 H+ -> 1,2,3,4-tetrahydro-alpha,7-dihydroxy-beta-(hydroxymethyl)-9-methoxy-3,4-dioxocyclopenta[c][1]benzopyran-6-propanal | cytosol | 1.1.1.11 | ENSCCRG00000048209 | -
HMR_7026 | 1,2,3,4-tetrahydro-alpha,7-dihydroxy-beta-(hydroxymethyl)-9-methoxy-3,4-dioxocyclopenta[c][1]benzopyran-6-propanal + 3 H+ -> 6-[2,3-dihydroxy-1-(hydroxymethyl)propyl]-1,2-dihydro-7-hydroxy-9-methoxy-cyclopenta[c][1]benzopyran-3,4-dione | cytosol | 1.1.1.11 | ENSCCRG00000048209 | -
HMR_7027 | aflatoxin B1 dialdehyde + 2 H+ -> alpha-(1,2-dihydroxyethyl)-1,2,3,4-tetrahydro-7-hydroxy-9-methoxy-3,4-dioxocyclopenta[c][1]benzopyran-6-acetaldehyde | cytosol | 1.1.1.11 | ENSCCRG00000048209 | -
HMR_7028 | alpha-(1,2-dihydroxyethyl)-1,2,3,4-tetrahydro-7-hydroxy-9-methoxy-3,4-dioxocyclopenta[c][1]benzopyran-6-acetaldehyde + 3 H+ -> 6-[2,3-dihydroxy-1-(hydroxymethyl)propyl]-1,2-dihydro-7-hydroxy-9-methoxy-cyclopenta[c][1]benzopyran-3,4-dione | cytosol | 1.1.1.11 | ENSCCRG00000048209 | -
HMR_7030 | H+ + NADPH + O2 + trichloroethene -> H2O + NADP+ + TAG epoxide | cytosol | 1.14.14.1 | ENSCCRG00000006269 or ENSCCRG00000008997 or ENSCCRG00000009652 or ENSCCRG00000012971 or ENSCCRG00000030874 or ENSCCRG00000033129 or ENSCCRG00000044727 or ENSCCRG00000047631 | -
HMR_7031 | TAG epoxide -> dichloroacetyl chloride | cytosol | - | - | -
HMR_7032 | dichloroacetyl chloride + 2 NADPH + O2 -> chloride + dichloroacetate + H2O + 2 NADP+ | cytosol | - | - | -